Selenocysteinyl-tRNA(Sec) biosynthesis in Leuconostoc carnosum JB16

Class: Aminoacyl-tRNA biosynthesis. Proteins placed by automatic annotation (unreviewed entries).

Sub-pathway: L-seryl-tRNA(Sec) from L-serine and tRNA(Sec)
Step 1 of 1: serine--tRNA ligase (EC 6.1.1.11). Genes: serS (C270_00695, K0D8A1)
  tRNA(Sec) + L-serine + ATP = L-seryl-tRNA(Sec) + AMP + diphosphate + H(+) [RHEA:42580]
  tRNA(Ser) + L-serine + ATP = L-seryl-tRNA(Ser) + AMP + diphosphate + H(+) [RHEA:12292]
